Riboflavin biosynthesis in Brevibacillus panacihumi W25

Class: Cofactor biosynthesis. Proteins placed by automatic annotation (unreviewed entries).

Sub-pathway: 2-hydroxy-3-oxobutyl phosphate from D-ribulose 5-phosphate
Step 1 of 1: 3,4-dihydroxy-2-butanone-4-phosphate synthase (EC 4.1.99.12); GTP cyclohydrolase II (EC 3.5.4.25). Genes: ribBA (T458_01225, V6MDH7)
  D-ribulose 5-phosphate = (2S)-2-hydroxy-3-oxobutyl phosphate + formate + H(+) [RHEA:18457]
  GTP + 4 H2O = 2,5-diamino-6-hydroxy-4-(5-phosphoribosylamino)-pyrimidine + formate + 2 phosphate + 3 H(+) [RHEA:23704]

Sub-pathway: 5-amino-6-(D-ribitylamino)uracil from GTP
Step 2 of 4: diaminohydroxyphosphoribosylaminopyrimidine deaminase (EC 3.5.4.26); 5-amino-6-(5-phosphoribosylamino)uracil reductase (EC 1.1.1.193). Genes: T458_01235 (V6MCI2)
  2,5-diamino-6-hydroxy-4-(5-phosphoribosylamino)-pyrimidine + H2O + H(+) = 5-amino-6-(5-phospho-D-ribosylamino)uracil + NH4(+) [RHEA:21868]
  5-amino-6-(5-phospho-D-ribitylamino)uracil + NADP(+) = 5-amino-6-(5-phospho-D-ribosylamino)uracil + NADPH + H(+) [RHEA:17845]

Sub-pathway: riboflavin from 2-hydroxy-3-oxobutyl phosphate and 5-amino-6-(D-ribitylamino)uracil
Step 1 of 2: 6,7-dimethyl-8-ribityllumazine synthase (EC 2.5.1.78). Genes: ribH (T458_01220, V6MBP5)
  (2S)-2-hydroxy-3-oxobutyl phosphate + 5-amino-6-(D-ribitylamino)uracil = 6,7-dimethyl-8-(1-D-ribityl)lumazine + phosphate + 2 H2O + H(+) [RHEA:26152]
